# Solute transport > primary active transport > V-type ATPase complex > membrane V0 subcomplex > subunit c

Organism: Davidia involucrata
Source: MapMan bin assignment (PLAZA 5.0)

Genes assigned to this bin (11):
- Dinv31815
- Dinv40067
- Dinv07212
- Dinv41994
- Dinv39492
- Dinv11598
- Dinv33610
- Dinv23450
- Dinv27306
- Dinv38078
- Dinv30193

Identifier: 24.1.1.1.2
Parent bin: Solute transport > primary active transport > V-type ATPase complex > membrane V0 subcomplex
